MapMan bin: Protein biosynthesis > organelle machinery > mitochondrial ribosome > large ribosomal subunit proteome > component mtRPL22
Species: Spirodela polyrhiza
Database: MapMan bin assignment (PLAZA 5.0)
Identifier: 17.7.1.1.21
Parent bin: Protein biosynthesis > organelle machinery > mitochondrial ribosome > large ribosomal subunit proteome

Genes assigned to this bin (1):
- Spipo24G0015800
